A KEGG organism pathway
Organism: Streptantibioticus cattleyicolor NRRL 8057 = DSM 46488 (Prokaryotes > Bacteria > Actinomycetota > Streptantibioticus)
Projected from a reference pathway through KEGG orthologs, so not all of it need apply to this organism.

Genes
  SCAT_0359: 5-formyltetrahydrofolate cyclo-ligase [K01934; EC 6.3.3.2]
  SCAT_2196: Ligase [K01934; EC 6.3.3.2]
  glyA (SCAT_3753): serine hydroxymethyltransferase [K00600; EC 2.1.2.1]
  glyA (SCAT_4186): serine hydroxymethyltransferase [K00600; EC 2.1.2.1]
  glyA (SCAT_4302): serine hydroxymethyltransferase [K00600; EC 2.1.2.1]
  HMT (SCAT_4664): Homocysteine S-methyltransferase 4 [K00547; EC 2.1.1.10]
  metH (SCAT_5155): Methionine synthase [K00548; EC 2.1.1.13]

The pathway described above: Folate transport and metabolism - Streptantibioticus cattleyicolor NRRL 8057 = DSM 46488
KEGG pathway sct04981
Class: Organismal Systems > Digestive system
